Putrescine biosynthesis via agmatine pathway in Lentilactobacillus curieae

Class: Amine and polyamine biosynthesis. Proteins placed by automatic annotation (unreviewed entries).

Sub-pathway: putrescine from N-carbamoylputrescine (transferase route)
Step 1 of 1: putrescine carbamoyltransferase (EC 2.1.3.6). Genes: ptcA (PL11_002955, A0A1S6QH48)
  carbamoyl phosphate + putrescine = N-carbamoylputrescine + phosphate + H(+) [RHEA:21936]
